Fatty acids biosynthesis in Candidatus Methanogranum sp. U3.2.1

Genome GCA_019262145.1 (Thermoplasmatota); 1 of 15 orthologous groups present.

- PaaJ, Acetyl-CoA acetyltransferase (COG0183; EC 2.3.1.9): KRP56_00310 (UAL07747.1, 392 aa), KRP56_05250 (UAL07247.1, 389 aa)
Not found in this genome: AccA (COG0825), AccB (COG0511), AccC (COG0439), AccD (COG0777), FabD (COG0331), FabH (COG0332), FabG (COG1028), FabA (COG0764), FabI (COG0623), FabB (COG0304), FadB (COG1250), CaiD (COG1024), CaiA (COG1960), AcpP (COG0236)
